L-kynurenine degradation in Agromyces seonyuensis

Class: Amino-acid degradation. Proteins placed by automatic annotation (unreviewed entries).

Sub-pathway: L-alanine and anthranilate from L-kynurenine
Step 1 of 1: kynureninase (EC 3.7.1.3). Genes: GB864_01785 (A0A6I4P222)
  3-hydroxy-L-kynurenine + H2O = 3-hydroxyanthranilate + L-alanine + H(+) [RHEA:25143]
  L-kynurenine + H2O = anthranilate + L-alanine + H(+) [RHEA:16813]
